A KEGG organism pathway
Organism: Xanthomonas hyacinthi (Prokaryotes > Bacteria > other Gammaproteobacteria > Xanthomonas)
Derived from the reference map by orthology, which does not show that the pathway is active here.
Only part of this genome's gene assignments is listed here.

Genes:
alr (FZ025_06150): alanine racemase [K01775; EC 5.1.1.1]
ddlA (FZ025_08620): D-alanine--D-alanine ligase [K01921; EC 6.3.2.4]
murF (FZ025_13475): UDP-N-acetylmuramoyl-tripeptide--D-alanyl-D-alanine ligase [K01929; EC 6.3.2.10]
murG (FZ025_13490): UDP-N-acetylglucosamine--N-acetylmuramyl-(pentapeptide) pyrophosphoryl-undecaprenol N-acetylglucosamine transferase [K02563; EC 2.4.1.227]

This pathway is Vancomycin resistance - Xanthomonas hyacinthi.
KEGG pathway xhy01502
Class: Human Diseases > Drug resistance: antimicrobial
